Organism: Salinicola socius. Proteins placed by automatic annotation (unreviewed entries).

Sub-pathway: 2,5-dioxopentanoate from D-glucarate
Step 2 of 2: 5-dehydro-4-deoxyglucarate dehydratase (EC 4.2.1.41). Genes: BTW07_15510 (A0A1Q8SPC1)
  5-dehydro-4-deoxy-D-glucarate + H(+) = 2,5-dioxopentanoate + CO2 + H2O [RHEA:24608]

Pathway: D-glucarate degradation (carbohydrate acid metabolism) in Salinicola socius.
